Tetrahydrofolate interconversion in Fibrella aestuarina BUZ 2

Class: One-carbon metabolism. Proteins placed by automatic annotation (unreviewed entries).

Member: glycine hydroxymethyltransferase (EC 2.1.2.1). Genes: glyA (FAES_1241, I0K548)
  (6R)-5,10-methylene-5,6,7,8-tetrahydrofolate + glycine + H2O = (6S)-5,6,7,8-tetrahydrofolate + L-serine [RHEA:15481]
Member: methylenetetrahydrofolate reductase (NADH) (EC 1.5.1.54); methylenetetrahydrofolate reductase [NAD(P)H] (EC 1.5.1.20). Genes: FAES_3703 (I0KC57)
  (6S)-5-methyl-5,6,7,8-tetrahydrofolate + NAD(+) = (6R)-5,10-methylene-5,6,7,8-tetrahydrofolate + NADH + H(+) [RHEA:19821]
Member: methylenetetrahydrofolate dehydrogenase (NADP(+)) (EC 1.5.1.5); methenyltetrahydrofolate cyclohydrolase (EC 3.5.4.9). Genes: folD (FAES_2775, I0K9I1)
  (6R)-5,10-methylene-5,6,7,8-tetrahydrofolate + NADP(+) = (6R)-5,10-methenyltetrahydrofolate + NADPH [RHEA:22812]
  (6R)-5,10-methenyltetrahydrofolate + H2O = (6R)-10-formyltetrahydrofolate + H(+) [RHEA:23700]
